Calvin cycle

Organism: Oryza sativa aus subgroup
Source: Plant Reactome R-OKA-1119519; GO: reductive pentose-phosphate cycle (GO:0019253)

Inferred computationally, by protein orthology, from the curated rice pathway; names of forms and residue numbers follow that pathway's proteins.

Part of: Carbohydrate metabolism

Steps (the source gives no order; links and order are inferred where one step's product is used by another):

1. Glyceraldehyde-3-phosphate dehydrogenase (NAD(P)) (phosphorylating)
Inputs: 1,3-Bisphospho-D-glycerate + NAD(P)H
Outputs: D-glyceraldehyde-3-phosphate + NAD(P)+ + Pi
Location: plastid stroma
Catalysed by: Os04t0459500-02, glyceraldehyde-3-phosphate dehydrogenase (phosphorylating, [NAD(P)+] ) activity (EC 1.2.1.59)
Where:
  1,3-Bisphospho-D-glycerate = 3-phosphonato-D-glyceroyl phosphate(4-)
  NAD(P)H = any of NADH, NADPH
  D-glyceraldehyde-3-phosphate = glyceraldehyde 3-phosphate
  NAD(P)+ = any of NAD+, NADP+
Followed by: step 2, step 3

2. D-glyceraldehyde 3-phosphate <=> dihydroxyacetone phosphate
Inputs: D-glyceraldehyde-3-phosphate
Outputs: DHAP
Location: plastid stroma
Catalysed by: Os09t0535000-02, triose-phosphate isomerase activity (EC 5.3.1.1)
Where:
  DHAP = glycerone phosphate(2-)
Follows, from another pathway: Fructose 1,6-bisphosphate <=> dihydroxyacetone phosphate + glyceraldehyde 3-phosphate [cytosol] (in Cytosolic glycolysis)
Followed by: step 3

3. Fructose 1,6-bisphosphate <=> dihydroxyacetone phosphate + glyceraldehyde 3-phosphate
Inputs: DHAP + D-glyceraldehyde-3-phosphate
Outputs: D-Fructose 1,6-bisphosphate
Location: plastid stroma
Catalysed by: fructose-bisphospate aldolase, fructose-bisphosphate aldolase activity (EC 4.1.2.13)
Where:
  D-Fructose 1,6-bisphosphate = beta-D-fructofuranose 1,6-bisphosphate(4-)
  fructose-bisphospate aldolase = any of Os01t0118000-01, Os06t0608700-02
Follows, from another pathway: D-glyceraldehyde 3-phosphate + NAD+ + orthophosphate <=> 1,3-bisphospho-D-glycerate + NADH + H+ [cytosol] (in Cytosolic glycolysis)

4. Ribose 5-phosphate epimerase
Inputs: D-ribose-5-phosphate
Outputs: D-ribulose-5-phosphate
Location: plastid stroma
Catalysed by: Os07t0176900-02, ribose-5-phosphate isomerase activity (EC 5.3.1.6)
Where:
  D-ribose-5-phosphate = aldehydo-D-ribose 5-phosphate

Participating genes (5): Os01t0118000-01, Os04t0459500-02, Os06t0608700-02, Os07t0176900-02, Os09t0535000-02